A KEGG organism pathway
Organism: Sporosarcina trichiuri (Prokaryotes > Bacteria > Bacilli > Sporosarcina)
Genes are placed on KEGG's reference pathway by orthology. The organism may not use every step.
Only part of this genome's gene assignments is listed here.

Reactions
* Malonyl-CoA + Acyl-carrier protein => Malonyl-[acyl-carrier protein]. Malonyl-CoA + Acyl-carrier protein <=> CoA + Malonyl-[acyl-carrier protein] (R01626, EC 2.3.1.39). Catalysed by [acyl-carrier-protein] S-malonyltransferase: fabD (QWT68_07230).
* Apo-[acyl-carrier protein] => Acyl-carrier protein. CoA + Apo-[acyl-carrier protein] <=> Adenosine 3',5'-bisphosphate + Acyl-carrier protein (R01625, EC 2.7.8.7). Catalysed by holo-[acyl-carrier protein] synthase: acpS (QWT68_14160).

The pathway described above: Mycolic acid biosynthesis - Sporosarcina trichiuri
KEGG pathway strb00074
Class: Metabolism > Lipid metabolism
